Cellular respiration > oxidative phosphorylation > cytochrome c oxidase complex > accessory assembly components > component COX14
Calamus simplicifolius, MapMan bin assignment (PLAZA 5.0)

Identifier: 2.4.5.2.2
Parent bin: Cellular respiration > oxidative phosphorylation > cytochrome c oxidase complex > accessory assembly components

Genes assigned to this bin (1):
- CALSI_Maker00041201
